MapMan bin: Multi-process regulation > RAM (Regulation of Ace2 and Morphogenesis) signalling
Species: Magnolia biondii
Database: MapMan bin assignment (PLAZA 5.0)
Identifier: 27.12
Parent bin: Multi-process regulation
Child terms with annotated genes: Multi-process regulation > RAM (Regulation of Ace2 and Morphogenesis) signalling > protein kinase component (NDR) (4); Multi-process regulation > RAM (Regulation of Ace2 and Morphogenesis) signalling > NDR-activator component (MOB1/2) (1); Multi-process regulation > RAM (Regulation of Ace2 and Morphogenesis) signalling > scaffold component (MO25) (3)

Multi-process regulation > RAM (Regulation of Ace2 and Morphogenesis) signalling > protein kinase component (NDR) (4):
- MBI02_g33364_MAGBIO
- MBI07_g16900_MAGBIO
- MBI10_g13808_MAGBIO
- MBI18_g27141_MAGBIO

Multi-process regulation > RAM (Regulation of Ace2 and Morphogenesis) signalling > NDR-activator component (MOB1/2) (1):
MBI19_g11830_MAGBIO

Multi-process regulation > RAM (Regulation of Ace2 and Morphogenesis) signalling > scaffold component (MO25) (3):
MBI17_g29024_MAGBIO, MBI16_g42316_MAGBIO, MBI19_g06158_MAGBIO
